MapMan bin: Protein homeostasis > ubiquitin-proteasome system > ubiquitin-fold protein conjugation > Cullin-based ubiquitylation complexes > SKP1-CUL1-FBX (SCF) E3 ubiquitin ligase complexes > adaptor protein exchange factor (CAND1)
Species: Micromonas commoda
Database: MapMan bin assignment (PLAZA 5.0)
Identifier: 19.2.2.8.1.5
Parent bin: Protein homeostasis > ubiquitin-proteasome system > ubiquitin-fold protein conjugation > Cullin-based ubiquitylation complexes > SKP1-CUL1-FBX (SCF) E3 ubiquitin ligase complexes

Genes assigned to this bin (1):
- MCO07G702
